Gluconeogenesis in Paenimyroides marinum

Class: Carbohydrate biosynthesis. Proteins placed by automatic annotation (unreviewed entries).

Member: glucose-6-phosphate isomerase (EC 5.3.1.9). Genes: pgi (SAMN02927937_00663, A0A1H6JUS2)
  alpha-D-glucose 6-phosphate = beta-D-fructose 6-phosphate [RHEA:11816]
Member: triose-phosphate isomerase (EC 5.3.1.1). Genes: tpiA (SAMN02927937_00915, A0A1H6KD66)
  D-glyceraldehyde 3-phosphate = dihydroxyacetone phosphate [RHEA:18585]
Member: phosphoenolpyruvate carboxykinase (ATP) (EC 4.1.1.49). Genes: pckA (SAMN02927937_01616, A0A1H6LCM6)
  oxaloacetate + ATP = phosphoenolpyruvate + ADP + CO2 [RHEA:18617]
